2060067.5 (emmamglass/ProbioticsAndWomensHealth): Cyanoamino acid metabolism
Organism: Chimaeribacter californicus
3 reactions and 9 genes.
The model file names no subsystems; reactions are grouped by the subsystem or pathway that their identifiers have in BiGG, VMH, KEGG or MetaCyc, so a group may be only a fragment of its pathway.
Gene identifiers with a prefix, such as bph:Bphy_4543, appear to be sequence matches in KEGG and can belong to other species.

1. (5-Glutamyl)-peptide:amino-acid 5-glutamyltransferase (rxn02791_c), EC 2.3.2.2
   L-3-Cyanoalanine + L-Glutamate <=> gamma-Glutamyl-beta-cyanoalanine + H2O  (cytosol)
   Genes: bph:Bphy_4543 or eame:GXP68_04400 or bxe:Bxe_B1050

2. (R)-Prunasin beta-D-glucohydrolase (rxn15343_c), EC 3.2.1.118
   H2O + (R)-Prunasin <=> Mandelonitrile + ALPHA-D-GLUCOSE  (cytosol)
   Genes: mfol:DXT68_14260 or noa:BKM31_32915 or eame:GXP68_18910 or enc:ECL_02390 or plul:FOB45_06540 or now:GBF35_11770

3. amygdalin beta-glucosidase (rxn15387_c), EC 3.2.1.117
   (R)-Prunasin + ALPHA-D-GLUCOSE <=> (R)-Amygdalin + H2O  (cytosol)
   Genes: mfol:DXT68_14260 or noa:BKM31_32915 or eame:GXP68_18910 or enc:ECL_02390 or plul:FOB45_06540 or now:GBF35_11770